Organism: Glycine max
Source: MapMan bin assignment (PLAZA 5.0)

Regulator (4):
LOC100788369, LOC100792980, LOC100794684, LOC100803414

MapMan bin: Cell cycle organisation > mitosis and meiosis > meiotic recombination > meiotic exit
Identifier: 13.3.5.6
Parent bin: Cell cycle organisation > mitosis and meiosis > meiotic recombination
Child terms with annotated genes: Cell cycle organisation > mitosis and meiosis > meiotic recombination > meiotic exit > meiotic exit regulator (MS5/TDM1) (4)
